TRNA-queuosine biosynthesis in Marinomonas posidonica IVIA-Po-181

Class: tRNA modification. Proteins placed by automatic annotation (unreviewed entries).

Member: preQ1 synthase (EC 1.7.1.13). Genes: queF (Mar181_1849, F6D180)
  7-aminomethyl-7-carbaguanine + 2 NADP(+) = 7-cyano-7-carbaguanine + 2 NADPH + 3 H(+) [RHEA:13409]
Member: tRNA-guanosine(34) preQ1 transglycosylase (EC 2.4.2.29). Genes: tgt (Mar181_1423, F6CXB3)
  7-aminomethyl-7-carbaguanine + guanosine(34) in tRNA = 7-aminomethyl-7-carbaguanosine(34) in tRNA + guanine [RHEA:24104]
Member: S-adenosylmethionine:tRNA ribosyltransferase-isomerase (EC 2.4.99.17). Genes: queA (Mar181_1422, F6CXB2)
  7-aminomethyl-7-carbaguanosine(34) in tRNA + S-adenosyl-L-methionine = epoxyqueuosine(34) in tRNA + adenine + L-methionine + 2 H(+) [RHEA:32155]
Member: epoxyqueuosine reductase (EC 1.17.99.6). Genes: queG (Mar181_2588, F6CXK3)
  epoxyqueuosine(34) in tRNA + AH2 = queuosine(34) in tRNA + A + H2O [RHEA:32159]
